Pathway: Fructose and mannose metabolism - Alicyclobacillus curvatus
KEGG pathway acur00051
Organism: Alicyclobacillus curvatus (Prokaryotes > Bacteria > Bacilli > Alicyclobacillus)
Projected from a reference pathway through KEGG orthologs, so not all of it need apply to this organism.
Class: Metabolism > Carbohydrate metabolism

## GDP-Man biosynthesis, Fru-6P => GDP-Man (module M01000, partly present)
1. D-Fructose 6-phosphate <=> D-Mannose 6-phosphate. D-Mannose 6-phosphate <=> D-Fructose 6-phosphate (R00772, EC 5.3.1.8). Catalysed by mannose-6-phosphate isomerase: JZ785_23395; mannose-1-phosphate guanylyltransferase / mannose-6-phosphate isomerase: JZ785_07540.
2. D-Mannose 6-phosphate <=> D-Mannose 1-phosphate. Reaction R01818. No gene is listed for this step.
3. D-Mannose 1-phosphate => GDP-mannose. GTP + D-Mannose 1-phosphate <=> Diphosphate + GDP-mannose (R00885, EC 2.7.7.13). Catalysed by mannose-1-phosphate guanylyltransferase: JZ785_22285, JZ785_23430; mannose-1-phosphate guanylyltransferase / mannose-6-phosphate isomerase: JZ785_07540.

## GDP-D-Rha biosynthesis, GDP-Man => GDP-D-Rha (module M01018, partly present)
1. GDP-mannose => GDP-4-dehydro-6-deoxy-D-mannose. Reaction R00888. No gene is listed for this step.
2. GDP-4-dehydro-6-deoxy-D-mannose <=> GDP-6-deoxy-D-mannose. GDP-6-deoxy-D-mannose + NAD+ <=> GDP-4-dehydro-6-deoxy-D-mannose + NADH + H+ (R03397, EC 1.1.1.281). Catalysed by GDP-4-dehydro-6-deoxy-D-mannose reductase: JZ785_22290. Alternatively: GDP-6-deoxy-D-mannose + NADP+ <=> GDP-4-dehydro-6-deoxy-D-mannose + NADPH + H+ (R03399, EC 1.1.1.281). Catalysed by GDP-4-dehydro-6-deoxy-D-mannose reductase: JZ785_22290.

## Further reactions
* D-Fructose => D-Fructose 6-phosphate. ATP + D-Fructose <=> ADP + D-Fructose 6-phosphate (R00760, EC 2.7.1.4). Catalysed by fructokinase: JZ785_23655.
* D-Fructose 6-phosphate => D-Fructose 1,6-bisphosphate. ATP + D-Fructose 6-phosphate <=> ADP + D-Fructose 1,6-bisphosphate (R00756, EC 2.7.1.11). Catalysed by 6-phosphofructokinase 1: pfkA (JZ785_24930).
* D-Fructose 1,6-bisphosphate => D-Fructose 6-phosphate. D-Fructose 1,6-bisphosphate + H2O <=> D-Fructose 6-phosphate + Orthophosphate (R00762, EC 3.1.3.11). Catalysed by fructose-1,6-bisphosphatase II: glpX (JZ785_19615).
* D-Fructose 1,6-bisphosphate <=> D-Glyceraldehyde 3-phosphate. D-Fructose 1,6-bisphosphate <=> Glycerone phosphate + D-Glyceraldehyde 3-phosphate (R01068, EC 4.1.2.13). Catalysed by fructose-bisphosphate aldolase, class II: JZ785_02030, JZ785_20185; fructose-bisphosphate aldolase, class I: JZ785_10090, JZ785_12295.
* D-Glyceraldehyde 3-phosphate <=> Glycerone phosphate (R01015, EC 5.3.1.1). Catalysed by triosephosphate isomerase (TIM): JZ785_13865.
* D-Fructose 1-phosphate <=> Glycerone phosphate + D-Glyceraldehyde (R02568, EC 4.1.2.13). Catalysed by fructose-bisphosphate aldolase, class II: JZ785_02030, JZ785_20185; fructose-bisphosphate aldolase, class I: JZ785_10090, JZ785_12295.
* D-Sorbitol <=> D-Fructose. D-Sorbitol + NAD+ <=> D-Fructose + NADH + H+ (R00875, EC 1.1.1.14). Catalysed by L-iditol 2-dehydrogenase: JZ785_21465.
* alpha-D-Glucose <=> D-Fructose (R00878, EC 5.3.1.5). Catalysed by xylose isomerase: xylA (JZ785_18895).
* D-Allose 6-phosphate <=> D-Allulose 6-phosphate (R09030, EC 5.3.1.6). Catalysed by ribose 5-phosphate isomerase B: rpiB (JZ785_19670).
* L-Sorbose => Sorbose 1-phosphate. Protein N(pi)-phospho-L-histidine + L-Sorbose <=> Protein histidine + Sorbose 1-phosphate (R04076, EC 2.7.1.206). Catalysed by sorbose PTS system EIIB component: JZ785_23080.
* D-Mannitol 1-phosphate <=> D-Fructose 6-phosphate. D-Mannitol 1-phosphate + NAD+ <=> D-Fructose 6-phosphate + NADH + H+ (R00758, EC 1.1.1.17). Catalysed by mannitol-1-phosphate 5-dehydrogenase: JZ785_09805.
* Mannitol => D-Mannitol 1-phosphate. Protein N(pi)-phospho-L-histidine + Mannitol <=> Protein histidine + D-Mannitol 1-phosphate (R02704, EC 2.7.1.197). Catalysed by mannitol PTS system EIIA component: JZ785_09810; mannitol PTS system EIICBA or EIICB component: JZ785_09820.
